A KEGG organism pathway
Organism: Rana temporaria (common frog) (Eukaryotes > Animals > Amphibians > Anura)
Derived from the reference map by orthology, which does not show that the pathway is active here.

[Reactions]
- beta-Carotene => Retinal. beta-Carotene + Oxygen <=> 2 Retinal (R00032, EC 1.13.11.63). Catalysed by beta-carotene 15,15'-dioxygenase: BCO1 (120917687).
- Retinal => Retinoate. Retinal + NAD+ + H2O <=> Retinoate + NADH + H+ (R02123, EC 1.2.1.36). Catalysed by retinal dehydrogenase: ALDH1A3 (120931145), ALDH1A2 (120931377), ALDH1A1 (120943199).
- Retinoate => all-trans-Retinoyl-beta-glucuronide. Retinoate + UDP-glucuronate <=> all-trans-Retinoyl-beta-glucuronide + UDP (R02902, EC 2.4.1.17). Catalysed by glucuronosyltransferase: 120915433, 120942718, 120943901, 120944433.
- Retinoate => all-trans-18-Hydroxyretinoic acid. Retinoate + [Reduced NADPH---hemoprotein reductase] + Oxygen <=> all-trans-18-Hydroxyretinoic acid + [Oxidized NADPH---hemoprotein reductase] + H2O (R08390, EC 1.14.14.1, 1.14.14.-). Catalysed by cytochrome P450 family 2 subfamily A: 120913358; cytochrome P450 family 2 subfamily C: 120913341, 120936065, 120936220; cytochrome P450 family 3 subfamily A: 120921209, 120937082; cytochrome P450 family 26 subfamily A: 120946939; cytochrome P450 family 26 subfamily B: 120924565; cytochrome P450 family 26 subfamily C: 120946940.
- Retinoate => all-trans-5,6-Epoxyretinoic acid. Retinoate + NADPH + H+ + Oxygen <=> all-trans-5,6-Epoxyretinoic acid + NADP+ + H2O (R08391, EC 1.14.14.1). Catalysed by cytochrome P450 family 2 subfamily A: 120913358; cytochrome P450 family 3 subfamily A: 120921209, 120937082.
- Retinoate => all-trans-4-Hydroxyretinoic acid. Retinoate + [Reduced NADPH---hemoprotein reductase] + Oxygen <=> all-trans-4-Hydroxyretinoic acid + [Oxidized NADPH---hemoprotein reductase] + H2O (R08392, EC 1.14.14.1, 1.14.14.-). Catalysed by cytochrome P450 family 2 subfamily A: 120913358; cytochrome P450 family 2 subfamily C: 120913341, 120936065, 120936220; cytochrome P450 family 3 subfamily A: 120921209, 120937082; cytochrome P450 family 26 subfamily A: 120946939; cytochrome P450 family 26 subfamily B: 120924565; cytochrome P450 family 26 subfamily C: 120946940.
- Retinal => Retinoate. Retinal + Oxygen + H2O <=> Retinoate + Hydrogen peroxide (R02125, EC 1.2.3.1). Catalysed by aldehyde oxidase: 120943718, 120943719, 120943720, 120943721.
- 11-cis-Retinal <=> 11-cis-Retinol. 11-cis-Retinol + NAD+ <=> 11-cis-Retinal + NADH + H+ (R03048, EC 1.1.1.315, 1.1.1.-). Catalysed by 11-cis-retinol dehydrogenase / 3alpha-hydroxysteroid dehydrogenase: RDH5 (120929556); retinol dehydrogenase 10: 120919578, RDH10 (120941145).
- 11-cis-Retinol => 11-cis-Retinyl palmitate. Palmitoyl-CoA + 11-cis-Retinol <=> CoA + 11-cis-Retinyl palmitate (R08381, EC 2.3.1.76). Catalysed by diacylglycerol O-acyltransferase 1: DGAT1 (120923031).
- 11-cis-Retinol => 11-cis-Retinyl palmitate. Palmitoylphosphatidylcholine + 11-cis-Retinol <=> 11-cis-Retinyl palmitate + 2-Acyl-sn-glycero-3-phosphocholine (R08389, EC 2.3.1.135). Catalysed by phosphatidylcholine-retinol O-acyltransferase: 120920155, 120920168.
- 11-cis-Retinal <=> 11-cis-Retinol. 11-cis-Retinol + NADP+ <=> 11-cis-Retinal + NADPH + H+ (R08380, EC 1.1.1.-). Catalysed by retinol dehydrogenase 10: 120919578, RDH10.
- 9-cis-Retinol <=> 9-cis-Retinal. 9-cis-Retinol + NAD+ <=> 9-cis-Retinal + NADH + H+ (R08382, EC 1.1.1.315). Catalysed by 11-cis-retinol dehydrogenase / 3alpha-hydroxysteroid dehydrogenase: RDH5.
- 9-cis-Retinal => 9-cis-Retinoic acid. 9-cis-Retinal + Oxygen + H2O <=> 9-cis-Retinoic acid + Hydrogen peroxide (R08384, EC 1.2.3.1). Catalysed by aldehyde oxidase: 120943718, 120943719, 120943720, 120943721.
- 9-cis-Retinal => 9-cis-Retinoic acid. 9-cis-Retinal + NAD+ + H2O <=> 9-cis-Retinoic acid + NADH + H+ (R08385, EC 1.2.1.36). Catalysed by retinal dehydrogenase: ALDH1A3, ALDH1A2, ALDH1A1.
- Retinol <=> Retinal. Retinol + NAD+ <=> Retinal + NADH + H+ (R02124, EC 1.1.1.1, 1.1.1.105). Catalysed by S-(hydroxymethyl)glutathione dehydrogenase / alcohol dehydrogenase: 120917134; retinol dehydrogenase / 3alpha-hydroxysteroid dehydrogenase: DHRS9 (120944053); retinol dehydrogenase 16: 120929493; alcohol dehydrogenase 1/7: 120917157, 120917164, 120917170, 120917179, 120917188; alcohol dehydrogenase 4: 120917148; all-trans-retinol dehydrogenase (NAD+): SDR16C5 (120941013); dehydrogenase/reductase SDR family member 7C: DHRS7C (120919586).
- Retinol => Retinyl ester. Acyl-CoA + Retinol <=> CoA + Retinyl ester (R02366, EC 2.3.1.76). Catalysed by diacylglycerol O-acyltransferase 1: DGAT1.
- Retinyl ester => Retinol. Retinyl palmitate + H2O <=> Retinol + Hexadecanoic acid (R02368, EC 3.1.1.-). Catalysed by patatin-like phospholipase domain-containing protein 4: PNPLA4 (120927459).
- Retinol <=> Retinyl palmitate. Palmitoyl-CoA + Retinol <=> CoA + Retinyl palmitate (R02367, EC 2.3.1.76). Catalysed by diacylglycerol O-acyltransferase 1: DGAT1.
- Retinol => all-trans-13,14-Dihydroretinol. all-trans-13,14-Dihydroretinol + Acceptor <=> Retinol + Reduced acceptor (R07163, EC 1.3.99.23). Catalysed by all-trans-retinol 13,14-reductase: 120918712, RETSAT (120933075).
- Retinol <=> Retinal. Retinol + NADP+ <=> Retinal + NADPH + H+ (R08379, EC 1.1.1.300, 1.1.1.-). Catalysed by short-chain dehydrogenase/reductase 3: DHRS3 (120915789); retinol dehydrogenase 8: RDH8 (120933271), 120945677; retinol dehydrogenase 10: 120919578, RDH10; retinol dehydrogenase 13: 120937495.
- Retinol => Retinyl ester. Phosphatidylcholine + Retinol <=> 2-Acyl-sn-glycero-3-phosphocholine + Retinyl ester (R08387, EC 2.3.1.135). Catalysed by phosphatidylcholine-retinol O-acyltransferase: 120920155, 120920168.
- Retinyl ester => 11-cis-Retinol. Retinyl ester + H2O <=> 11-cis-Retinol + Fatty acid (R08388, EC 3.1.1.64). Catalysed by retinoid isomerohydrolase / lutein isomerase: RPE65 (120946038).
- Retinol => all-trans-3,4-Didehydroretinol. Retinol + 2 Reduced adrenal ferredoxin + 2 H+ + Oxygen <=> all-trans-3,4-Didehydroretinol + 2 Oxidized adrenal ferredoxin + 2 H2O (R11952, EC 1.14.19.53). Catalysed by all-trans-retinol 3,4-desaturase: 120944247.

Name of this pathway: Retinol metabolism - Rana temporaria (common frog)
KEGG pathway rtem00830
Class: Metabolism > Metabolism of cofactors and vitamins
